thiamine diphosphate biosynthesis IV (eukaryotes)

Organism: Brassica rapa FPsc
Source: Brapa_fpscCyc enzyme list, placed on PMN pathways by enzyme name (computationally predicted pathway/genome database)

Identifier: PWY-6908
Synonyms: thiamin diphosphate biosynthesis IV (eukaryotes); vitamin B1 biosynthesis IV (eukaryotes); thiamine diphosphate biosynthesis (plants)
Pathway class: Thiamine Diphosphate Biosynthesis
Part of: superpathway of thiamine diphosphate biosynthesis III (eukaryotes)
Linked pathways: 4-amino-2-methyl-5-(diphosphooxymethyl)pyrimidine -> 4-amino-2-methyl-5-diphosphomethylpyrimidine biosynthesis II; 4-methyl-5-(2-phosphooxyethyl)thiazole -> thiazole biosynthesis III (eukaryotes)
Evidence in the reference record: computational

Summary (from the reference record of this pathway):
General Background Thiamine diphosphate, also known as vitamin B1, is known to play a fundamental role in energy metabolism. It is an essential cofactor for a variety of enzymes such as transketolase, pyruvate dehydrogenase, pyruvate decarboxylase, and α-ketoglutarate dehydrogenase [PMID 15326535]. Its discovery followed from the original early research on the anti-beriberi factor found in rice bran. Beriberi, a neurological disease, was particularly prevalent in Asia, where the refining of rice resulted in the removal of the thiamine-containing husk. Thiamine is synthesized de novo by microorganisms, plants and some lower eukaryotes (e.g. Plasmodium), but not by higher eukaryotes, which must obtain it through their diet. About This Pathway Thiamine biosynthesis is composed of the separate formation of the pyrimidine and thiazole moieties, which are subsequently coupled to form thiamine phosphate (see thiamine diphosphate biosynthesis II (Bacillus)). This pathway describes the last part of the thiamine biosynthesis pathway in Staphylococcus aureus - the coupling of the two moieties of thiamine, the thiazole and the pyrimidine, forming thiamine phosphate, and its phosphorylation to the biologically active form, thiamine diphosphate. While most bacteria achieve this phosphorylation in a single step, catalyzed by thiamine monophosphate kinase (thiL) (see thiamine diphosphate biosynthesis II (Bacillus)), eukaryotes lack that enzyme and instead utilize a pathway where thiamine phosphate is first dephosphorylated to thiamine, which is then diphosphorylated to thiamine diphosphate (see superpathway of thiamine diphosphate biosynthesis III (eukaryotes)) [PMID 19888457]. The first step in this pathway is catalyzed in Arabidopsis by the TH1 gene product, a multifunctional, chloroplast-localized protein capable of catalyzing several sequential steps in thiamine (vitamin B1) biosynthesis [PMID 17174261, 16666289]. The next step, Thiamine phosphate phosphatase, has been detected in partially purified Arabidopsis extracts, and was associated with a low molecular weight (~10 kD) protein [PMID 16666289]. However, the exact identity of this enzyme is still not known. The last step in the pathway is catalyzed in Arabidopsis by two similar cytosolic proteins, TPK1 and TPK2 [PMID 17611796]. The subcellular compartmentalization of thiamine biosynthesis is a subject of on-going investigation. While the Arabidopsis proteins TH1, ThiC, and TH1, which catalyze the early parts of the pathway, all localize to the chloroplasts [PMID 18048325, 18332905, 17174261, 11575719], the downstream TPK1 and TPK2 enzymes are both cytosolic in Arabidopsis [PMID 17611796], suggesting that intermediates in the vitamin B1 biosynthesis pathway may need to be transported out of organelles for TPP synthesis to be completed.

Reaction steps:
1. 4-methyl-5-(2-phosphooxyethyl)thiazole + 4-amino-2-methyl-5-(diphosphooxymethyl)pyrimidine + H+ => thiamine phosphate + diphosphate (EC 2.5.1.3; THI-P-SYN-RXN)
   enzyme: thiamine phosphate synthase, encoded by Brara.F01508, Brara.I03275, Brara.H02300
2. thiamine phosphate + H2O => thiamine + phosphate (EC 3.1.3.100; RXNQT-4191)
   no enzyme is linked to this step in the database
3. thiamine + ATP => H+ + thiamine diphosphate + AMP (EC 2.7.6.2; THIAMIN-PYROPHOSPHOKINASE-RXN)
   enzyme: thiamine pyrophosphokinase, encoded by Brara.H03106, Brara.J01641, Brara.J00139

Genes (6): Brara.F01508, Brara.I03275, Brara.H02300, Brara.H03106, Brara.J01641, Brara.J00139
